EMBL GEMs Corynebacterium doosanense CAU 212 DSM 45436: Lysine metabolism
Organism: Corynebacterium doosanense CAU 212 DSM 45436
6 reactions and 6 genes.
The model file names no subsystems; reactions are grouped by the subsystem or pathway that their identifiers have in BiGG, VMH, KEGG or MetaCyc, so a group may be only a fragment of its pathway.

- L-Lysine + O2 -> CO2 + H+ + H2O + 5-Aminopentanamide in the cytosol. Lysine oxygenase (EC 1.13.12.2), no gene assigned.
- H2O + 5-Aminopentanamide -> 5-Aminopentanoate + Ammonia in the cytosol. APENTAMAH (EC 3.5.1.30), encoded by WP_018022118.1.
- 2-Oxoglutarate + 5-Aminopentanoate <-> L-Glutamate + 5-Oxopentanoate in the cytosol. 5-aminopentanoate:2-oxoglutarate aminotransferase (EC 2.6.1.48), encoded by WP_018022430.1.
- H2O + NAD+ + 5-Oxopentanoate -> 2 H+ + NADH + Glutarate in the cytosol. Glutarate-semialdehyde:NAD+ oxidoreductase (EC 1.2.1.20), encoded by WP_018021501.1 or WP_018021955.1 or WP_018022350.1.
- ATP + CoA + Glutarate -> ADP + Phosphate + Glutaryl-CoA in the cytosol. Glutaryl-CoA synthetase (EC 6.2.1.6), no gene assigned.
- FAD + H+ + Glutaryl-CoA -> Crotonoyl-CoA + CO2 + FADH2 in the cytosol. Glutaryl-CoA dehydrogenase (citosol) (EC 1.3.99.7), encoded by WP_018021866.1.

Genes: WP_018022118.1, WP_018022430.1, WP_018021866.1, WP_018021501.1, WP_018021955.1, WP_018022350.1